Hypericibacter-adhaerens (paromita98/RECONSTRUCTION-OF-GENOME-SCALE-METABOLIC-MODEL): dTDP-sibirosamine biosynthesis
Organism: Hypericibacter adhaerens
3 reactions and 2 genes.

reaction | equation | compartment | EC | gene rule | PMID
dTTP:alpha-D-glucose-1-phosphate thymidylyltransferase | Glucose-1-phosphate + TTP ⇌ PPi + dTDPglucose | cytosol | 2.7.7.24 | NZ_CP042582_1_1712853_1712005 | -
dTDPglucose 4,6-hydro-lyase | dTDPglucose → H2O + dTDP-4-oxo-6-deoxy-D-glucose | cytosol | 4.2.1.46 | NZ_CP042582_1_1714896_1713847 | -
dTDP-4-dehydro-6-deoxy-D-glucose 3,5-epimerase | dTDP-4-oxo-6-deoxy-D-glucose ⇌ dTDP-4-oxo-L-rhamnose | cytosol | 5.1.3.13 | - | -

Genes: NZ_CP042582_1_1712853_1712005, NZ_CP042582_1_1714896_1713847